Pathway: Mismatch repair - Nakamurella antarctica
KEGG pathway nak03430
Organism: Nakamurella antarctica (Prokaryotes > Bacteria > Actinomycetota > Nakamurella)
Derived from the reference map by orthology, which does not show that the pathway is active here.
Only part of this genome's gene assignments is listed here.
Class: Genetic Information Processing > Replication and repair

Genes:
ligA (EH165_04635): NAD-dependent DNA ligase LigA [K01972; EC 6.5.1.2]
EH165_06220: DNA polymerase III subunit alpha [K02337; EC 2.7.7.7]
EH165_00010: DNA polymerase III subunit beta [K02338; EC 2.7.7.7]
EH165_10030: DNA polymerase III subunit delta [K02340; EC 2.7.7.7]
EH165_02310: DNA polymerase III subunit delta' [K02341; EC 2.7.7.7]
EH165_06110: DEDD exnuclease domain-containing protein [K02342; EC 2.7.7.7]
EH165_06465: 3'-5' exonuclease [K02342; EC 2.7.7.7]
EH165_01955: DNA polymerase III subunit gamma and tau [K02343; EC 2.7.7.7]
EH165_03710: exodeoxyribonuclease VII large subunit [K03601; EC 3.1.11.6]
EH165_03705: exodeoxyribonuclease VII small subunit [K03602; EC 3.1.11.6]
EH165_08275: ATP-dependent helicase [K03657; EC 5.6.2.4]
EH165_09910: ATP-dependent helicase [K03657; EC 5.6.2.4]
pcrA (EH165_11235): DNA helicase PcrA [K03657; EC 5.6.2.4]
